Target: Cep104
Organism: Rattus norvegicus (translated from human by orthology)
Evidence: text mining, prediction, high-throughput screens or automatic expansion of pathway diagrams; not curated as such by hand
Identifier: D3Z8X7
Protein name: Centrosomal protein of 104 kDa

Text-mined or predicted regulation:
A0A8I5ZMQ8 regulates transcription of Cep104 [ARACNe-GTEx, PAZAR, DoRothEA confidence D; PMID 21795385]
Ets1 regulates transcription of Cep104 [PAZAR, DoRothEA confidence D; PMID 20019798]
Transcription factors without a cited paper, each regulates transcription of Cep104: Egr1, Esr1, Spi1, Tfap2c, Zfp263 [PAZAR, DoRothEA confidence D]; Nrf1, Zeb1 [ENCODE-proximal]